Pantothenate/CoA biosynthesis in Sulfurihydrogenibium azorense Az-Fu1

Genome GCF_000021545.1 (Aquificota); 7 of 13 orthologous groups present.

- PanB, Ketopantoate hydroxymethyltransferase (COG0413; EC 2.1.2.11): SULAZ_RS06810 (WP_012674461.1, 262 aa)
- PanE, Ketopantoate reductase (COG1893; EC 1.1.1.169): SULAZ_RS08165 (WP_012674227.1, 311 aa)
- PanD, Aspartate 1-decarboxylase (COG0853; EC 4.1.1.11): SULAZ_RS06705 (WP_012674206.1, 134 aa)
- PanC, Pantothenate synthetase (pantoate--beta-alanine ligase, AMP-forming) (COG0414; EC 6.3.2.1): SULAZ_RS00080 (WP_012673718.1, 280 aa)
- CoaBC, Phosphopantothenoylcysteine synthetase (COG0452; EC 4.1.1.36;EC 6.3.2.5): SULAZ_RS04680 (WP_012674139.1, 388 aa)
- CoaD, Phosphopantetheine adenylyltransferase (COG0669; EC 2.7.7.3): SULAZ_RS06995 (WP_012675091.1, 166 aa)
- CoaE, Dephospho-CoA kinase (COG0237; EC 2.7.1.24): SULAZ_RS08390 (WP_012674424.1, 196 aa)
Not found in this genome: GadA (COG0076), aPPS (COG1701), CoaA (COG1072), PanK (COG5146), PoK (COG1829), CAB4 (COG1019)
